ubiquinol-8 biosynthesis (eukaryotic) in Ectocarpus fasciculatus
Subsystem of 16bestgem Ectocarpus fasciculatus MALE, a genome-scale metabolic model of Ectocarpus fasciculatus. It holds 3 reactions and 7 genes.

- S-adenosyl-L-methionine + 2-methoxy-6-all trans-octaprenyl-1,4-benzoquinol → H+ + S-adenosyl-L-homocysteine + 6-methoxy-3-methyl-2-all-trans-octaprenyl-1,4-benzoquinol in the cytosol. 2-Octaprenyl-6-methoxy-benzoquinol methylase, encoded by E_fasciculatus_M_contig241_8098_1.
- all-trans-octaprenyl diphosphate + 4-Hydroxybenzoate → 4-hydroxy-3-octaprenylbenzoate + diphosphate in the cytosol. Hydroxybenzoate octaprenyltransferase, encoded by (E_fasciculatus_M_contig291_9660_1 and E_fasciculatus_M_contig291_9659_1) or (E_fasciculatus_M_contig7_16522_1 and E_fasciculatus_M_contig7_16523_1) or (E_fasciculatus_M_contig7_16524_1) or (E_fasciculatus_M_contig7_16523_1) or (E_fasciculatus_M_contig291_9659_1) or (E_fasciculatus_M_contig291_9660_1).
- S-adenosyl-L-methionine + 3-demethylubiquinol-8 → H+ + ubiquinol-8 + S-adenosyl-L-homocysteine in the cytosol. 3-Dimethylubiquinonol 3-methyltransferase, encoded by E_fasciculatus_M_contig11_1362_1.

Genes: E_fasciculatus_M_contig241_8098_1, E_fasciculatus_M_contig291_9660_1, E_fasciculatus_M_contig291_9659_1, E_fasciculatus_M_contig7_16522_1, E_fasciculatus_M_contig7_16523_1, E_fasciculatus_M_contig7_16524_1, E_fasciculatus_M_contig11_1362_1